Organism: Acinetobacter gyllenbergii CIP 110306 = MTCC 11365. Proteins placed by automatic annotation (unreviewed entries).

Sub-pathway: L-seryl-tRNA(Sec) from L-serine and tRNA(Sec)
Step 1 of 1: serine--tRNA ligase (EC 6.1.1.11). Genes: serS (F957_00845, A0A829HN30)
  tRNA(Sec) + L-serine + ATP = L-seryl-tRNA(Sec) + AMP + diphosphate + H(+) [RHEA:42580]
  tRNA(Ser) + L-serine + ATP = L-seryl-tRNA(Ser) + AMP + diphosphate + H(+) [RHEA:12292]

Pathway: selenocysteinyl-tRNA(Sec) biosynthesis (aminoacyl-trna biosynthesis) in Acinetobacter gyllenbergii CIP 110306 = MTCC 11365.
